Fatty acid biosynthesis - Thermosynechococcus sichuanensis
KEGG pathway tsq00061
Organism: Thermosynechococcus sichuanensis (Prokaryotes > Bacteria > Cyanobacteriota > Thermosynechococcus)
Derived from the reference map by orthology, which does not show that the pathway is active here.
Only part of this genome's gene assignments is listed here.
Class: Metabolism > Lipid metabolism

Fatty acid biosynthesis, elongation (module M00083, complete in this genome)
(1) Acetyl-[acyl-carrier protein] + Malonyl-[acyl-carrier protein] => Acetoacetyl-[acp]. Reaction R04355.
(2) Acetoacetyl-[acp] <=> (3R)-3-Hydroxybutanoyl-[acyl-carrier protein]. (3R)-3-Hydroxybutanoyl-[acyl-carrier protein] + NADP+ <=> Acetoacetyl-[acp] + NADPH + H+ (R04533, EC 1.1.1.100). Catalysed by 3-oxoacyl-[acyl-carrier protein] reductase: fabG (D3A95_11190).
(3) (3R)-3-Hydroxybutanoyl-[acyl-carrier protein] <=> But-2-enoyl-[acyl-carrier protein]. (3R)-3-Hydroxybutanoyl-[acyl-carrier protein] <=> But-2-enoyl-[acyl-carrier protein] + H2O (R04428, EC 4.2.1.59). Catalysed by 3-hydroxyacyl-[acyl-carrier-protein] dehydratase: fabZ (D3A95_10450).
(4) But-2-enoyl-[acyl-carrier protein] <=> Butyryl-[acp]. Butyryl-[acp] + NAD+ <=> But-2-enoyl-[acyl-carrier protein] + NADH + H+ (R04429, EC 1.3.1.9). Catalysed by enoyl-[acyl-carrier protein] reductase I: fabI (D3A95_03250). Alternatively: Butyryl-[acp] + NADP+ <=> But-2-enoyl-[acyl-carrier protein] + NADPH + H+ (R04430, EC 1.3.1.10). Catalysed by enoyl-[acyl-carrier protein] reductase I: fabI.
(5) Butyryl-[acp] + Malonyl-[acyl-carrier protein] => 3-Oxohexanoyl-[acp]. Reaction R04952.
(6) 3-Oxohexanoyl-[acp] <=> (3R)-3-Hydroxyhexanoyl-[acyl-carrier protein]. (3R)-3-Hydroxyhexanoyl-[acyl-carrier protein] + NADP+ <=> 3-Oxohexanoyl-[acp] + NADPH + H+ (R04953, EC 1.1.1.100). Catalysed by 3-oxoacyl-[acyl-carrier protein] reductase: fabG.
(7) (3R)-3-Hydroxyhexanoyl-[acyl-carrier protein] <=> trans-Hex-2-enoyl-[acp]. (3R)-3-Hydroxyhexanoyl-[acyl-carrier protein] <=> trans-Hex-2-enoyl-[acp] + H2O (R04954, EC 4.2.1.59). Catalysed by 3-hydroxyacyl-[acyl-carrier-protein] dehydratase: fabZ.
(8) trans-Hex-2-enoyl-[acp] <=> Hexanoyl-[acp]. Hexanoyl-[acp] + NAD+ <=> trans-Hex-2-enoyl-[acp] + NADH + H+ (R04955, EC 1.3.1.9). Catalysed by enoyl-[acyl-carrier protein] reductase I: fabI. Alternatively: Hexanoyl-[acp] + NADP+ <=> trans-Hex-2-enoyl-[acp] + NADPH + H+ (R04956, EC 1.3.1.10). Catalysed by enoyl-[acyl-carrier protein] reductase I: fabI.
(9) Hexanoyl-[acp] + Malonyl-[acyl-carrier protein] => 3-Oxooctanoyl-[acp]. Reaction R04957.
(10) 3-Oxooctanoyl-[acp] <=> (3R)-3-Hydroxyoctanoyl-[acyl-carrier protein]. (3R)-3-Hydroxyoctanoyl-[acyl-carrier protein] + NADP+ <=> 3-Oxooctanoyl-[acp] + NADPH + H+ (R04536, EC 1.1.1.100). Catalysed by 3-oxoacyl-[acyl-carrier protein] reductase: fabG.
(11) (3R)-3-Hydroxyoctanoyl-[acyl-carrier protein] <=> trans-Oct-2-enoyl-[acp]. (3R)-3-Hydroxyoctanoyl-[acyl-carrier protein] <=> trans-Oct-2-enoyl-[acp] + H2O (R04537, EC 4.2.1.59). Catalysed by 3-hydroxyacyl-[acyl-carrier-protein] dehydratase: fabZ.
(12) trans-Oct-2-enoyl-[acp] <=> Octanoyl-[acp]. Octanoyl-[acp] + NAD+ <=> trans-Oct-2-enoyl-[acp] + NADH + H+ (R04958, EC 1.3.1.9). Catalysed by enoyl-[acyl-carrier protein] reductase I: fabI. Alternatively: Octanoyl-[acp] + NADP+ <=> trans-Oct-2-enoyl-[acp] + NADPH + H+ (R04959, EC 1.3.1.10). Catalysed by enoyl-[acyl-carrier protein] reductase I: fabI.
(13) Octanoyl-[acp] + Malonyl-[acyl-carrier protein] => 3-Oxodecanoyl-[acp]. Reaction R04960.
(14) 3-Oxodecanoyl-[acp] <=> (3R)-3-Hydroxydecanoyl-[acyl-carrier protein]. (3R)-3-Hydroxydecanoyl-[acyl-carrier protein] + NADP+ <=> 3-Oxodecanoyl-[acp] + NADPH (R04534, EC 1.1.1.100). Catalysed by 3-oxoacyl-[acyl-carrier protein] reductase: fabG.
(15) (3R)-3-Hydroxydecanoyl-[acyl-carrier protein] <=> trans-Dec-2-enoyl-[acp]. (3R)-3-Hydroxydecanoyl-[acyl-carrier protein] <=> trans-Dec-2-enoyl-[acp] + H2O (R04535, EC 4.2.1.59). Catalysed by 3-hydroxyacyl-[acyl-carrier-protein] dehydratase: fabZ.
(16) trans-Dec-2-enoyl-[acp] <=> Decanoyl-[acp]. Decanoyl-[acp] + NAD+ <=> trans-Dec-2-enoyl-[acp] + NADH + H+ (R04961, EC 1.3.1.9). Catalysed by enoyl-[acyl-carrier protein] reductase I: fabI. Alternatively: Decanoyl-[acp] + NADP+ <=> trans-Dec-2-enoyl-[acp] + NADPH + H+ (R04962, EC 1.3.1.10). Catalysed by enoyl-[acyl-carrier protein] reductase I: fabI.
(17) Decanoyl-[acp] + Malonyl-[acyl-carrier protein] => 3-Oxododecanoyl-[acp]. Reaction R04963.
(18) 3-Oxododecanoyl-[acp] <=> (3R)-3-Hydroxydodecanoyl-[acyl-carrier protein]. (3R)-3-Hydroxydodecanoyl-[acyl-carrier protein] + NADP+ <=> 3-Oxododecanoyl-[acp] + NADPH + H+ (R04964, EC 1.1.1.100). Catalysed by 3-oxoacyl-[acyl-carrier protein] reductase: fabG.
(19) (3R)-3-Hydroxydodecanoyl-[acyl-carrier protein] <=> trans-Dodec-2-enoyl-[acp]. (3R)-3-Hydroxydodecanoyl-[acyl-carrier protein] <=> trans-Dodec-2-enoyl-[acp] + H2O (R04965, EC 4.2.1.59). Catalysed by 3-hydroxyacyl-[acyl-carrier-protein] dehydratase: fabZ.
(20) trans-Dodec-2-enoyl-[acp] <=> Dodecanoyl-[acyl-carrier protein]. Dodecanoyl-[acyl-carrier protein] + NAD+ <=> trans-Dodec-2-enoyl-[acp] + NADH + H+ (R04724, EC 1.3.1.9). Catalysed by enoyl-[acyl-carrier protein] reductase I: fabI. Alternatively: Dodecanoyl-[acyl-carrier protein] + NADP+ <=> trans-Dodec-2-enoyl-[acp] + NADPH + H+ (R04725, EC 1.3.1.10). Catalysed by enoyl-[acyl-carrier protein] reductase I: fabI.
(21) Dodecanoyl-[acyl-carrier protein] + Malonyl-[acyl-carrier protein] => 3-Oxotetradecanoyl-[acp]. Reaction R04726.
(22) 3-Oxotetradecanoyl-[acp] <=> (3R)-3-Hydroxytetradecanoyl-[acyl-carrier protein]. (3R)-3-Hydroxytetradecanoyl-[acyl-carrier protein] + NADP+ <=> 3-Oxotetradecanoyl-[acp] + NADPH + H+ (R04566, EC 1.1.1.100). Catalysed by 3-oxoacyl-[acyl-carrier protein] reductase: fabG.
(23) (3R)-3-Hydroxytetradecanoyl-[acyl-carrier protein] <=> trans-Tetradec-2-enoyl-[acp]. (3R)-3-Hydroxytetradecanoyl-[acyl-carrier protein] <=> trans-Tetradec-2-enoyl-[acp] + H2O (R04568, EC 4.2.1.59). Catalysed by 3-hydroxyacyl-[acyl-carrier-protein] dehydratase: fabZ.
(24) trans-Tetradec-2-enoyl-[acp] <=> Tetradecanoyl-[acp]. Tetradecanoyl-[acp] + NAD+ <=> trans-Tetradec-2-enoyl-[acp] + NADH + H+ (R04966, EC 1.3.1.9). Catalysed by enoyl-[acyl-carrier protein] reductase I: fabI. Alternatively: Tetradecanoyl-[acp] + NADP+ <=> trans-Tetradec-2-enoyl-[acp] + NADPH + H+ (R04967, EC 1.3.1.10). Catalysed by enoyl-[acyl-carrier protein] reductase I: fabI.
(25) Tetradecanoyl-[acp] + Malonyl-[acyl-carrier protein] => 3-Oxohexadecanoyl-[acp]. Reaction R04968.
(26) 3-Oxohexadecanoyl-[acp] <=> (3R)-3-Hydroxypalmitoyl-[acyl-carrier protein]. (3R)-3-Hydroxypalmitoyl-[acyl-carrier protein] + NADP+ <=> 3-Oxohexadecanoyl-[acp] + NADPH + H+ (R04543, EC 1.1.1.100). Catalysed by 3-oxoacyl-[acyl-carrier protein] reductase: fabG.
(27) (3R)-3-Hydroxypalmitoyl-[acyl-carrier protein] <=> trans-Hexadec-2-enoyl-[acp]. (3R)-3-Hydroxypalmitoyl-[acyl-carrier protein] <=> trans-Hexadec-2-enoyl-[acp] + H2O (R04544, EC 4.2.1.59). Catalysed by 3-hydroxyacyl-[acyl-carrier-protein] dehydratase: fabZ.
(28) trans-Hexadec-2-enoyl-[acp] <=> Hexadecanoyl-[acp]. Hexadecanoyl-[acp] + NAD+ <=> trans-Hexadec-2-enoyl-[acp] + NADH + H+ (R04969, EC 1.3.1.9). Catalysed by enoyl-[acyl-carrier protein] reductase I: fabI. Alternatively: Hexadecanoyl-[acp] + NADP+ <=> trans-Hexadec-2-enoyl-[acp] + NADPH + H+ (R04970, EC 1.3.1.10). Catalysed by enoyl-[acyl-carrier protein] reductase I: fabI.

Further reactions
  Acetyl-CoA <=> Malonyl-CoA. ATP + Acetyl-CoA + HCO3- <=> ADP + Orthophosphate + Malonyl-CoA (R00742, EC 6.4.1.2). Catalysed by acetyl-CoA carboxylase, biotin carboxylase subunit: accC (D3A95_10545); acetyl-CoA carboxylase biotin carboxyl carrier protein: accB (D3A95_12230).
  Malonyl-CoA => Malonyl-[acyl-carrier protein]. Malonyl-CoA + Acyl-carrier protein <=> CoA + Malonyl-[acyl-carrier protein] (R01626, EC 2.3.1.39). Catalysed by [acyl-carrier-protein] S-malonyltransferase: fabD (D3A95_09355).
  Hexadecanoic acid => Palmitoyl-CoA. ATP + Hexadecanoic acid + CoA <=> AMP + Palmitoyl-CoA + Diphosphate (R01280, EC 6.2.1.3). Catalysed by long-chain-fatty-acid---CoA ligase: D3A95_12200.
  3-Oxoacyl-[acyl-carrier protein] <=> (3R)-3-Hydroxyacyl-[acyl-carrier protein]. (3R)-3-Hydroxyacyl-[acyl-carrier protein] + NADP+ <=> 3-Oxoacyl-[acyl-carrier protein] + NADPH + H+ (R02767, EC 1.1.1.100). Catalysed by 3-oxoacyl-[acyl-carrier protein] reductase: fabG.
  (3R)-3-Hydroxyacyl-[acyl-carrier protein] <=> trans-2,3-Dehydroacyl-[acyl-carrier protein]. (3R)-3-Hydroxyacyl-[acyl-carrier protein] <=> trans-2,3-Dehydroacyl-[acyl-carrier protein] + H2O (R10208, EC 4.2.1.59). Catalysed by 3-hydroxyacyl-[acyl-carrier-protein] dehydratase: fabZ.
  trans-2,3-Dehydroacyl-[acyl-carrier protein] <=> Acyl-[acyl-carrier protein]. Acyl-[acyl-carrier protein] + NAD+ <=> trans-2,3-Dehydroacyl-[acyl-carrier protein] + NADH + H+ (R01403, EC 1.3.1.9). Catalysed by enoyl-[acyl-carrier protein] reductase I: fabI.
  trans-2,3-Dehydroacyl-[acyl-carrier protein] <=> Acyl-[acyl-carrier protein]. Acyl-[acyl-carrier protein] + NADP+ <=> trans-2,3-Dehydroacyl-[acyl-carrier protein] + NADPH + H+ (R01404, EC 1.3.1.10). Catalysed by enoyl-[acyl-carrier protein] reductase I: fabI.
  3-Oxostearoyl-[acp] <=> (3R)-3-Hydroxyoctadecanoyl-[acyl-carrier protein]. 3-Oxostearoyl-[acp] + NADPH + H+ <=> (3R)-3-Hydroxyoctadecanoyl-[acyl-carrier protein] + NADP+ (R07763, EC 1.1.1.100). Catalysed by 3-oxoacyl-[acyl-carrier protein] reductase: fabG.
  (3R)-3-Hydroxyoctadecanoyl-[acyl-carrier protein] <=> (2E)-Octadecenoyl-[acp]. (3R)-3-Hydroxyoctadecanoyl-[acyl-carrier protein] <=> (2E)-Octadecenoyl-[acp] + H2O (R07764, EC 2.3.1.-, 4.2.1.-). Catalysed by 3-hydroxyacyl-[acyl-carrier-protein] dehydratase: fabZ.
  (2E)-Octadecenoyl-[acp] <=> Octadecanoyl-[acyl-carrier protein]. (2E)-Octadecenoyl-[acp] + NADH + H+ <=> Octadecanoyl-[acyl-carrier protein] + NAD+ (R07765, EC 1.3.1.9). Catalysed by enoyl-[acyl-carrier protein] reductase I: fabI.
  Long-chain fatty acid => Long-chain acyl-CoA. ATP + Long-chain fatty acid + CoA <=> AMP + Diphosphate + Long-chain acyl-CoA (R00390, EC 6.2.1.3). Catalysed by long-chain-fatty-acid---CoA ligase: D3A95_12200.

Modules complete in this genome
  beta-Oxidation, acyl-CoA synthesis (M00086)
  Fatty acid biosynthesis, elongation (M00083)
